Amino acid metabolism > degradation > arginine > arginase
Malus domestica, MapMan bin assignment (PLAZA 5.0)

Identifier: 4.2.1.1
Parent bin: Amino acid metabolism > degradation > arginine

Genes assigned to this bin (1):
- MD07G1119200
